MapMan bin: Protein degradation > peptide tagging > Ubiquitin (UBQ)-anchor addition (ubiquitylation) > UBQ maturation > UCH ubiquitin carboxyl-terminal hydrolase
Species: Arabidopsis thaliana
Database: MapMan bin assignment (Mercator4 X4, Ensembl Plants 39)
Identifier: 19.4.1.2.1
Parent bin: Protein degradation > peptide tagging > Ubiquitin (UBQ)-anchor addition (ubiquitylation) > UBQ maturation

Genes assigned to this bin (2):
- UCH1 (Peptidase C12, ubiquitin carboxyl-terminal hydrolase 1)
- UCH2 (Peptidase C12, ubiquitin carboxyl-terminal hydrolase 1)
